EMBL GEMs Humibacter albus DSM 18994: Valine, leucine, and isoleucine metabolism
Organism: Humibacter albus DSM 18994
20 reactions and 17 genes.
The model file names no subsystems; reactions are grouped by the subsystem or pathway that their identifiers have in BiGG, VMH, KEGG or MetaCyc, so a group may be only a fragment of its pathway.

1. 3-hydroxyisobutyryl-CoA hydrolase, EC 3.1.2.4
   H2O + (S)-3-Hydroxyisobutyryl-CoA => CoA + H+ + 3-Hydroxy-2-methylpropanoate  (cytosol)

2. 3-hydroxyisobutyrate dehydrogenase, EC 1.1.1.35
   NAD+ + 3-Hydroxy-2-methylpropanoate => H+ + NADH + (S)-Methylmalonate semialdehyde  (cytosol)

3. Acetolactate synthase, EC 2.2.1.6
   H+ + 2 Pyruvate => (S)-2-Acetolactate + CO2  (cytosol)
   Genes: WP_022899066.1 and WP_026939771.1

4. Ketol-acid reductoisomerase (2,3-dihydroxy-3-methylbutanoate), EC 1.1.1.86
   (R)-2,3-Dihydroxy-3-methylbutanoate + NADP+ <=> (S)-2-Acetolactate + H+ + NADPH  (cytosol)
   Genes: WP_022899065.1

5. Acyl CoA dehydrogenase  isobutyryl CoA, EC 1.3.99.2
   O2 + 2 Isobutyryl-CoA => 2 H2O + 2 2-Methylprop-2-enoyl-CoA  (cytosol)
   Genes: WP_022901711.1 or WP_084485806.1

6. Dihydroxy-acid dehydratase (2,3-dihydroxy-3-methylbutanoate), EC 4.2.1.9
   (R)-2,3-Dihydroxy-3-methylbutanoate => 3-Methyl-2-oxobutanoate + H2O  (cytosol)
   Genes: WP_022899068.1 or WP_022901023.1 or WP_022901402.1 or WP_022901460.1

7. 2-isopropylmalate synthase, EC 2.3.3.13
   3-Methyl-2-oxobutanoate + Acetyl-CoA + H2O => 3-Carboxy-3-hydroxy-4-methylpentanoate + CoA + H+  (cytosol)
   Genes: WP_022899076.1 or WP_022899575.1

8. 2-isopropylmalate hydratase, EC 4.2.1.33
   2-Isopropylmaleate + H2O <=> 3-Carboxy-3-hydroxy-4-methylpentanoate  (cytosol)
   Genes: WP_022899795.1 and WP_022899796.1

9. Valine dehydrogenase, EC 1.4.1.23, 1.4.1.9
   H2O + NAD+ + L-Valine <=> 3-Methyl-2-oxobutanoate + H+ + NADH + Ammonium  (cytosol)
   Genes: WP_022900843.1

10. Valine transaminase, EC 2.6.1.6
   2-Oxoglutarate + L-Valine <=> 3-Methyl-2-oxobutanoate + L-Glutamate  (cytosol)
   Genes: WP_022899060.1

11. Isoleucine transaminase, EC 2.6.1.42
   2-Oxoglutarate + L-Isoleucine <=> (S)-3-Methyl-2-oxopentanoate + L-Glutamate  (cytosol)
   Genes: WP_022899060.1

12. Leucine transaminase, EC 2.6.1.67
   2-Oxoglutarate + L-Leucine <=> 4-Methyl-2-oxopentanoate + L-Glutamate  (cytosol)
   Genes: WP_022899060.1

13. L leucine dehydrogenase, EC 1.4.1.9
   H2O + L-Leucine + NAD+ <=> 4-Methyl-2-oxopentanoate + H+ + NADH + Ammonium  (cytosol)
   Genes: WP_022900843.1

14. 3-isopropylmalate dehydrogenase, EC 1.1.1.85
   3-Carboxy-2-hydroxy-4-methylpentanoate + NAD+ => 3-Carboxy-4-methyl-2-oxopentanoate + H+ + NADH  (cytosol)
   Genes: WP_022899061.1

15. 2-Oxo-4-methyl-3-carboxypentanoate decarboxylation, EC 1.1.1.85
   3-Carboxy-4-methyl-2-oxopentanoate + H+ => 4-Methyl-2-oxopentanoate + CO2  (cytosol)
   Genes: none (spontaneous)

16. 3-isopropylmalate dehydratase, EC 4.2.1.33
   3-Carboxy-2-hydroxy-4-methylpentanoate <=> 2-Isopropylmaleate + H2O  (cytosol)
   Genes: WP_022899795.1 and WP_022899796.1

17. L-threonine deaminase, EC 4.3.1.19
   L-Threonine => 2-Oxobutanoate + Ammonium  (cytosol)
   Genes: WP_026940134.1

18. 2-aceto-2-hydroxybutanoate synthase, EC 2.2.1.6
   2-Oxobutanoate + H+ + Pyruvate => (S)-2-Aceto-2-hydroxybutanoate + CO2  (cytosol)

19. Ketol-acid reductoisomerase (2-Acetolactate), EC 1.1.1.86
   (S)-2-Aceto-2-hydroxybutanoate + H+ + NADPH <=> (R)-2,3-Dihydroxy-3-methylpentanoate + NADP+  (cytosol)
   Genes: WP_022899065.1

20. Dihydroxy-acid dehydratase (2,3-dihydroxy-3-methylpentanoate), EC 4.2.1.9
   (R)-2,3-Dihydroxy-3-methylpentanoate => (S)-3-Methyl-2-oxopentanoate + H2O  (cytosol)
   Genes: WP_022901023.1 or WP_022901402.1 or WP_022901460.1